# Carbohydrate metabolism > sucrose metabolism > degradation > fructose kinase

Organism: Glycine max
Source: MapMan bin assignment (PLAZA 5.0)

Genes assigned to this bin (13):
LOC100797023, LOC100818404, LOC100791294, LOC100796471, LOC100778752, LOC100812560, LOC100775586, Glyma.14G215900, LOC100814192, LOC100792618, LOC100803713, LOC100780082, LOC100816740

Identifier: 3.1.4.4
Parent bin: Carbohydrate metabolism > sucrose metabolism > degradation
